IMP biosynthesis via salvage pathway in Spirosoma foliorum

Class: Purine metabolism. Proteins placed by automatic annotation (unreviewed entries).

Sub-pathway: IMP from hypoxanthine
Step 1 of 1: hypoxanthine phosphoribosyltransferase (EC 2.4.2.8). Genes: hpt (H3H32_31875, A0A7G5GUB8)
  GMP + diphosphate = guanine + 5-phospho-alpha-D-ribose 1-diphosphate [RHEA:25424]
  IMP + diphosphate = hypoxanthine + 5-phospho-alpha-D-ribose 1-diphosphate [RHEA:17973]
